Redox Metabolism in Streptomyces pluripotens MUSC 135
Subsystem of EMBL GEMs Streptomyces pluripotens MUSC 135, a genome-scale metabolic model of Streptomyces pluripotens MUSC 135. It holds 7 reactions and 9 genes.
The model file names no subsystems; reactions are grouped by the subsystem or pathway that their identifiers have in BiGG, VMH, KEGG or MetaCyc, so a group may be only a fragment of its pathway.

reaction | equation | compartment | EC | gene rule | PMID
BMNMSHS | Mycothiol (reduced) + Bimane => 2 H+ + Bimane conjugated mycothiol (mtb) | cytosol | - | - | -
Cys-1D-myo-inositol 2-deoxy-D-glucopyranoside synthase | ATP + L-Cysteine + 1D-myo-inositol 2-deoxy-D-glucopyranoside => AMP + 2 H+ + Diphosphate + Cys-1D-myo-inositol 2-deoxy-D-glucopyranoside | cytosol | - | WP_039649100.1 | -
Formyl coa hydrolase | Formyl-CoA + H2O => CoA + Formate + H+ | cytosol | 3.1.2.10 | WP_043408448.1 | -
MYCTR | NADP+ + 2 Mycothiol (reduced) <=> H+ + NADPH + Mycothiol (oxidized - dimer) | cytosol | - | WP_078858965.1 | -
MYCTR2 | Oxidized glutathione + 2 Mycothiol (reduced) <=> 2 Reduced glutathione + Mycothiol (oxidized - dimer) | cytosol | - | WP_078858965.1 | -
Peroxidase (multiple substrates) | Hydrogen peroxide + Methanol => Formaldehyde + 2 H2O | cytosol | 1.11.1.7 | WP_039652298.1 | -
Aldehyde dehydrogenase  formaldehyde  NAD | Formaldehyde + H2O + NAD+ => Formate + 2 H+ + NADH | cytosol | 1.2.1.46 | WP_039652964.1 or WP_039653000.1 or WP_039654257.1 or WP_043435046.1 or WP_043435088.1 | -